Lipopolysaccharide biosynthesis in Gilliamella apis

Class: Bacterial outer membrane biogenesis. Proteins placed by automatic annotation (unreviewed entries).

Member: 3-deoxy-8-phosphooctulonate synthase (EC 2.5.1.55). Genes: kdsA (DKK78_04725, A0A2V4DPP1)
  D-arabinose 5-phosphate + phosphoenolpyruvate + H2O = 3-deoxy-alpha-D-manno-2-octulosonate-8-phosphate + phosphate [RHEA:14053]
Member: Kdo2-lipid IVA acyltransferase (EC 2.3.1.241). Genes: lpxL (DKK78_11025, A0A2V4DMZ8)
  an alpha-Kdo-(2->4)-alpha-Kdo-(2->6)-lipid IVA + a fatty acyl-[ACP] = an alpha-Kdo-(2->4)-alpha-Kdo-(2->6)-(acyl)-lipid IVA + holo-[ACP] [RHEA:69396]
